Organism: Thellungiella parvula
Source: TparvulaCyc enzyme list, placed on PMN pathways by enzyme name (computationally predicted pathway/genome database)

Reactions in order:
1. (3S)-2,3-epoxy-2,3-dihydrosqualene => lupeol (EC 5.4.99.41)
   enzyme: lupeol synthase, encoded by TP5G34010

Genes (1): TP5G34010

Pathway name: lupeol biosynthesis

Identifier: PWY-112
Pathway class: Triterpenoid Biosynthesis
Evidence in the reference record: experimental
References: PMID 10930257, 9883589

Summary (from the reference record of this pathway):
General Information: Thousands of nonsteroidal triterpenes have been identified and, in spite of their elusive functions, the ubiquity of these compounds among higher plants implies that they are essential. Lupeol is a pentacyclic triterpene present in plants but not fungi and animals. Lupeol displays anti-inflammatory properties when administered to rats, yet, unlike other non-steroidal anti-inflammatory drugs, had no antinociceptive, anti-pyretic and ulcerogenic actions [PMID 11378285]. Lupeol was also reported to be involved in apoptosis [PMID 14719056]. Key Notes on the Enzymes: Lupeol is synthesized by oxidosqualene cyclases from oxidosqualene. These enzymes catalyze the cyclization, rearrangement and deprotonation of oxidosqualene to simultaneously form a variety of triterpene compounds in varying amounts. The first lupeol synthase identified from Arabidopsis thaliana was thus shown to catalyze the formation of -not only- lupeol but lupan-3β,20-diol, β-amyrin, germanicol, taraxasterol and Ψ-taraxasterol [PMID 10930257].
